MapMan bin: Cellular respiration > pyruvate oxidation > mitochondrial pyruvate dehydrogenase complex > regulation > pyruvate dehydrogenase kinase
Species: Punica granatum
Database: MapMan bin assignment (PLAZA 5.0)
Identifier: 2.2.1.4.1
Parent bin: Cellular respiration > pyruvate oxidation > mitochondrial pyruvate dehydrogenase complex > regulation

Genes assigned to this bin (1):
- PGR004G0380
